MapMan bin: Protein homeostasis > ubiquitin-proteasome system > N-degron pathways > Arg/N-degron pathway > N-terminal modification
Species: Micromonas commoda
Database: MapMan bin assignment (PLAZA 5.0)
Identifier: 19.2.1.2.1
Parent bin: Protein homeostasis > ubiquitin-proteasome system > N-degron pathways > Arg/N-degron pathway
Child terms with annotated genes: Protein homeostasis > ubiquitin-proteasome system > N-degron pathways > Arg/N-degron pathway > N-terminal modification > cysteine oxidase (PCO) (1); Protein homeostasis > ubiquitin-proteasome system > N-degron pathways > Arg/N-degron pathway > N-terminal modification > arginyl-tRNA-protein transferase (ATE) (1)

Protein homeostasis > ubiquitin-proteasome system > N-degron pathways > Arg/N-degron pathway > N-terminal modification > cysteine oxidase (PCO) (1):
- MCO11G538

Protein homeostasis > ubiquitin-proteasome system > N-degron pathways > Arg/N-degron pathway > N-terminal modification > arginyl-tRNA-protein transferase (ATE) (1):
MCO15G553
